Pathway: Hippo signaling pathway - fly - Ursus arctos (brown bear)
KEGG pathway uah04391
Organism: Ursus arctos (brown bear) (Eukaryotes > Animals > Mammals > Carnivora)
Genes are placed on KEGG's reference pathway by orthology. The organism may not use every step.
Class: Environmental Information Processing > Signal transduction

Hippo signaling is an evolutionarily conserved signaling pathway that controls organ size during development from flies to humans. The core of the drosophila pathway is a kinase cascade consisting of four proteins including Hippo, Salvador, Warts and Mats. Upon activation by stimuli such as high cell density in cell culture, the Hippo pathway kinase cascade phosphorylates and inhibits the transcriptional co-activator Yorkie, thereby promoting cell apoptosis and restricting organ size overgrowth. When the Hippo pathway is inactivated, Yorkie translocates into the nucleus to bind to transcriptional factors to promote cell growth and proliferation.

Interactions and regulation (reference wiring, genes placed by orthology)
- FJX1 inhibits DCHS1/DCHS2.
- DCHS1/DCHS2 binds FAT4.
- CSNK1E activates FAT4 by phosphorylation.
- LIX1L activates FAT4.
- LLGL2/LLGL1 inhibits PRKCI.
- PRKCI indirectly activates RASSF4/RASSF2.
- RASSF4/RASSF2 inhibits STK3.
- STK3 activates LATS2/LATS1 and MOB1A/MOB1B/113249057 [MOB1] by phosphorylation.
- LATS2/LATS1 inhibits YAP1 by phosphorylation.
- ACTG1/ACTB indirectly inhibits LATS2/LATS1.
- RERE binds FAT4.
- FJX1 activates FAT4.
- TP63 activates STK3.
- MAPK8/MAPK9/MAPK10 indirectly inhibits LATS2/LATS1.
- NF2 binds WWC1.
- NF2 activates SAV1.
- WWC1 activates SAV1.
- The complex of YAP1 + TEAD2 group (TEAD2, TEAD3, TEAD1, TEAD4) induces expression of CCNE1/CCNE2, MYC, WWC1, FJX1, CRB1/CRB2 and WNT1.
- CRB1/CRB2 binds CRB1/CRB2.
- WTIP/AJUBA/LIMD1 inhibits SAV1 and LATS2/LATS1.
- LLGL2/LLGL1 indirectly inhibits YAP1.
- The complex of TSHZ3/TSHZ1/TSHZ2 + YAP1 induces expression of MYC.

Genes
- WNT1 (113257365): proto-oncogene Wnt-1 [K03209]
- PPP2R1A (113247257): serine/threonine-protein phosphatase 2A 65 kDa regulatory subunit A alpha isoform isoform X1 [K03456]
- PPP2R1B (113260072): serine/threonine-protein phosphatase 2A 65 kDa regulatory subunit A beta isoform isoform X1 [K03456]
- PARD3 (113244227): partitioning defective 3 homolog isoform X1 [K04237]
- PPP2R2D (113252071): serine/threonine-protein phosphatase 2A 55 kDa regulatory subunit B delta isoform isoform X1 [K04354]
- PPP2R2B (113255341): serine/threonine-protein phosphatase 2A 55 kDa regulatory subunit B beta isoform isoform X1 [K04354]
- PPP2R2C (113266692): protein phosphatase 2, regulatory subunit B, gamma isoform X1 [K04354]
- PPP2R2A (113269966): serine/threonine-protein phosphatase 2A 55 kDa regulatory subunit B alpha isoform isoform X1 [K04354]
- MYC (113252726): myc proto-oncogene protein [K04377]
- PPP2CA (113261737): serine/threonine-protein phosphatase 2A catalytic subunit alpha isoform [K04382; EC 3.1.3.16]
- PPP2CB (113262137): serine/threonine-protein phosphatase 2A catalytic subunit beta isoform [K04382; EC 3.1.3.16]
- STK3 (113252886): serine/threonine kinase 3 [K04412]
- MAPK8 (113243106): mitogen-activated protein kinase 8 isoform X2 [K04440; EC 2.7.11.24]
- MAPK9 (113261548): mitogen-activated protein kinase 9 isoform X1 [K04440; EC 2.7.11.24]
- MAPK10 (113263180): mitogen-activated protein kinase 10 isoform X1 [K04440; EC 2.7.11.24]
- SMAD1 (113255724): mothers against decapentaplegic homolog 1 [K04676]
- RERE (113270548): arginine-glutamic acid dipeptide repeats protein isoform X1 [K05628]
- ACTG1 (113244519): actin, cytoplasmic 2 isoform X2 [K05692]
- ACTB (113267965): LOW QUALITY PROTEIN: actin, cytoplasmic 1 [K05692]
- PRKCI (113255228): protein kinase C iota type [K06069; EC 2.7.11.13]
- PALS1 (113248307): protein PALS1 isoform X1 [K06091]
- PARD6A (113252374): partitioning defective 6 homolog alpha isoform X1 [K06093]
- PARD6G (113253557): partitioning defective 6 homolog gamma [K06093]
- PARD6B (113258722): partitioning defective 6 homolog beta [K06093]
- LLGL2 (113244628): LLGL scribble cell polarity complex component 2 isoform X1 [K06094]
- LLGL1 (113271290): LOW QUALITY PROTEIN: lethal(2) giant larvae protein homolog 1 [K06094]
- MPDZ (113260615): multiple PDZ domain protein [K06095]
- CCNE1 (113244704): G1/S-specific cyclin-E1 [K06626]
- CCNE2 (113252919): G1/S-specific cyclin-E2 [K06626]
- YWHAE (113269111): 14-3-3 protein epsilon isoform X1 [K06630]
- MOB1A (113243805): MOB kinase activator 1 [K06685]
- 113249057: MOB kinase activator 1 [K06685]
- MOB1B (113263299): MOB kinase activator 1 [K06685]
- LATS2 (113251175): serine/threonine-protein kinase LATS2 [K08791; EC 2.7.11.1]
- LATS1 (113259548): serine/threonine-protein kinase LATS1 isoform X1 [K08791; EC 2.7.11.1]
- CSNK1E (113241780): casein kinase I isoform X1 [K08960; EC 2.7.11.1]
- TSHZ3 (113244711): teashirt homolog 3 isoform X2 [K09236]
- TSHZ1 (113253531): teashirt homolog 1 isoform X1 [K09236]
- TSHZ2 (113258734): teashirt homolog 2 [K09236]
- TEAD2 (113243307): transcriptional enhancer factor TEF-4 isoform X1 [K09448]
- TEAD3 (113243691): transcriptional enhancer factor TEF-5 [K09448]
- TEAD1 (113246254): transcriptional enhancer factor TEF-1 isoform X6 [K09448]
- TEAD4 (113258014): transcriptional enhancer factor TEF-3 isoform X1 [K09448]
- RASSF4 (113243126): Ras association domain-containing protein 2/4 [K09851]
- RASSF2 (113258371): Ras association domain-containing protein 2/4 [K09851]
- TP63 (113253564): tumor protein 63 isoform X1 [K10149]
- DLG1 (113253232): disks large homolog 1 isoform X1 [K12076]
- SCRIB (113247647): protein scribble homolog isoform X1 [K16175]
- 113242785: 14-3-3 protein zeta/delta-like [K16197]
- YWHAZ (113252869): 14-3-3 protein zeta/delta [K16197]
- YWHAB (113258642): 14-3-3 protein beta/alpha [K16197]
- YWHAQ (113269739): 14-3-3 protein theta [K16197]
- DCHS1 (113245857): protocadherin-16/23 [K16507]
- DCHS2 (113255440): protocadherin-16/23 [K16507]
- FAT4 (113255648): protocadherin Fat 4 [K16669]
- LIX1L (113247761): LIX1-like protein [K16673]
- FJX1 (113265038): four-jointed box protein 1 [K16674]
- ZDHHC14 (113259596): palmitoyltransferase ZDHHC14 isoform X1 [K16675; EC 2.3.1.225]
- ZDHHC18 (113268218): palmitoyltransferase ZDHHC18 [K16675; EC 2.3.1.225]
- LPP (113253627): lipoma-prefererred partner [K16676]
- CRB1 (113242458): protein crumbs [K16681]
- CRB2 (113266388): protein crumbs [K16681]
- WTIP (113244755): Wilms tumor protein 1-interacting protein [K16682]
- AJUBA (113246075): LIM domain-containing protein ajuba [K16682]
- LIMD1 (113256777): LIM domain-containing protein 1 [K16682]
- NF2 (113245018): merlin [K16684]
- WWC1 (113264066): protein KIBRA [K16685]
- SAV1 (113266215): scaffold protein salvador [K16686]
- YAP1 (113259721): transcriptional coactivator YAP1 [K16687]
- DLG5 (113259213): discs large protein 5 [K24050]
